A KEGG organism pathway
Organism: Desulfosporosinus acidiphilus (Prokaryotes > Bacteria > Clostridia > Desulfosporosinus)
Derived from the reference map by orthology, which does not show that the pathway is active here.

## Reactions
di-trans,poly-cis-Undecaprenyl diphosphate => di-trans,poly-cis-Undecaprenyl phosphate. di-trans,poly-cis-Undecaprenyl diphosphate + H2O <=> di-trans,poly-cis-Undecaprenyl phosphate + Orthophosphate (R05627, EC 3.6.1.27). Catalysed by undecaprenyl-diphosphatase: Desaci_4192, Desaci_3599; undecaprenyl-diphosphatase: Desaci_2142, Desaci_4208, Desaci_3922.
D-Alanine + (DAG)1 (Glc)2 (GlcNAc)1 (Gro)2 (*)1 (P)2 => (Ala)1 (DAG)1 (Glc)2 (GlcNAc)1 (Gro)2 (*)1 (P)2. ATP + D-Alanine + G13185 <=> AMP + Diphosphate + G13186 (R12812, EC 6.1.1.13). Catalysed by D-alanine--poly(phosphoribitol) ligase subunit 1: Desaci_3381; membrane protein involved in D-alanine export: Desaci_3382; D-alanine transfer protein: Desaci_3379; D-alanine--poly(phosphoribitol) ligase subunit 2: Desaci_3378.
D-Alanine + (DAG)1 (Gal)2 (Glc)1 (Gro)2 (*)1 (P)2 => (Ala)1 (DAG)1 (Gal)2 (Glc)1 (Gro)2 (*)1 (P)2. ATP + D-Alanine + G13192 <=> AMP + Diphosphate + G13193 (R12904, EC 6.1.1.13). Catalysed by D-alanine--poly(phosphoribitol) ligase subunit 1: Desaci_3381; membrane protein involved in D-alanine export: Desaci_3382; D-alanine transfer protein: Desaci_3379; D-alanine--poly(phosphoribitol) ligase subunit 2: Desaci_3378.
UDP-N-acetyl-D-glucosamine + di-trans,poly-cis-Undecaprenyl phosphate => N-Acetyl-alpha-D-glucosaminyl-diphospho-ditrans,octacis-undecaprenol. UDP-N-acetyl-D-glucosamine + di-trans,poly-cis-Undecaprenyl phosphate <=> N-Acetyl-alpha-D-glucosaminyl-diphospho-ditrans,octacis-undecaprenol + UMP (R12859, EC 2.7.8.33). Catalysed by UDP-GlcNAc:undecaprenyl-phosphate/decaprenyl-phosphate GlcNAc-1-phosphate transferase: Desaci_1762.
N-Acetyl-alpha-D-glucosaminyl-diphospho-ditrans,octacis-undecaprenol + UDP-N-acetyl-D-mannosamine => N-Acetyl-beta-D-mannosaminyl-(1->4)-N-acetyl-alpha-D-glucosaminyl-diphospho-ditrans,octacis-undecaprenol. UDP-N-acetyl-D-mannosamine + N-Acetyl-alpha-D-glucosaminyl-diphospho-ditrans,octacis-undecaprenol <=> N-Acetyl-beta-D-mannosaminyl-(1->4)-N-acetyl-alpha-D-glucosaminyl-diphospho-ditrans,octacis-undecaprenol + UDP (R06129, EC 2.4.1.187). Catalysed by N-acetylglucosaminyldiphosphoundecaprenol N-acetyl-beta-D-mannosaminyltransferase: Desaci_4617.
D-Alanine + alpha-Glycosylated WTA => (Ala)1 (Glc)1 (GlcNAc)1 (Gro)2 (ManNAc)1 (*)1 (P)2 (PP-Und)1. ATP + D-Alanine + alpha-Glycosylated WTA <=> AMP + Diphosphate + G13180 (R12863, EC 6.1.1.13). Catalysed by D-alanine--poly(phosphoribitol) ligase subunit 1: Desaci_3381; membrane protein involved in D-alanine export: Desaci_3382; D-alanine transfer protein: Desaci_3379; D-alanine--poly(phosphoribitol) ligase subunit 2: Desaci_3378.
D-Alanine + beta-Glycosylated WTA => (Ala)1 (Glc)1 (GlcNAc)1 (Gro)1 (ManNAc)1 (Rib-ol)2 (*)1 (P)3 (PP-Und)1. ATP + D-Alanine + beta-Glycosylated WTA <=> AMP + Diphosphate + G13171 (R12867, EC 6.1.1.13). Catalysed by D-alanine--poly(phosphoribitol) ligase subunit 1: Desaci_3381; membrane protein involved in D-alanine export: Desaci_3382; D-alanine transfer protein: Desaci_3379; D-alanine--poly(phosphoribitol) ligase subunit 2: Desaci_3378.
D-Alanine + alpha-O-GlcNAcylated WTA => (Ala)1 (GlcNAc)2 (Gro)2 (ManNAc)1 (Rib-ol)1 (*)1 (P)3 (PP-Und)1. ATP + D-Alanine + alpha-O-GlcNAcylated WTA <=> AMP + Diphosphate + G13175 (R12871, EC 6.1.1.13). Catalysed by D-alanine--poly(phosphoribitol) ligase subunit 1: Desaci_3381; membrane protein involved in D-alanine export: Desaci_3382; D-alanine transfer protein: Desaci_3379; D-alanine--poly(phosphoribitol) ligase subunit 2: Desaci_3378.
D-Alanine + beta-O-GlcNAcylated WTA => (Ala)1 (GlcNAc)2 (Gro)2 (ManNAc)1 (Rib-ol)1 (*)1 (P)3 (PP-Und)1. ATP + D-Alanine + beta-O-GlcNAcylated WTA <=> AMP + Diphosphate + G13177 (R12873, EC 6.1.1.13). Catalysed by D-alanine--poly(phosphoribitol) ligase subunit 1: Desaci_3381; membrane protein involved in D-alanine export: Desaci_3382; D-alanine transfer protein: Desaci_3379; D-alanine--poly(phosphoribitol) ligase subunit 2: Desaci_3378.
D-Alanine + (GlcNAc)2 (Gro)2 (ManNAc)1 (Rib-ol)1 (*)1 (P)3 (PP-Und)1 => (Ala)1 (GlcNAc)2 (Gro)2 (ManNAc)1 (Rib-ol)1 (*)1 (P)3 (PP-Und)1. ATP + D-Alanine + G13178 <=> AMP + Diphosphate + G13179 (R12875, EC 6.1.1.13). Catalysed by D-alanine--poly(phosphoribitol) ligase subunit 1: Desaci_3381; membrane protein involved in D-alanine export: Desaci_3382; D-alanine transfer protein: Desaci_3379; D-alanine--poly(phosphoribitol) ligase subunit 2: Desaci_3378.
UDP-D-glucose + 1,2-Diacyl-sn-glycerol => beta-Glc-DAG. UDP-D-glucose + 1,2-Diacyl-sn-glycerol <=> UDP + beta-Glc-DAG (R12898, EC 2.4.1.315). Catalysed by processive 1,2-diacylglycerol beta-glucosyltransferase: Desaci_4338, Desaci_4660, Desaci_2799.
UDP-D-glucose + beta-Glc-DAG => Glc2-DAG. UDP-D-glucose + beta-Glc-DAG <=> UDP + Glc2-DAG (R12899, EC 2.4.1.315). Catalysed by processive 1,2-diacylglycerol beta-glucosyltransferase: Desaci_4338, Desaci_4660, Desaci_2799.
Phosphatidylglycerol + Glc2-DAG => GroP-Glc2DAG. Phosphatidylglycerol + Glc2-DAG <=> 1,2-Diacyl-sn-glycerol + GroP-Glc2DAG (R12900, EC 2.7.8.20). Catalysed by lipoteichoic acid synthase: Desaci_2360.
Phosphatidylglycerol + GroP-Glc2DAG => Polyglycerolphosphate lipoteichoic acid. n Phosphatidylglycerol + GroP-Glc2DAG <=> n 1,2-Diacyl-sn-glycerol + Polyglycerolphosphate lipoteichoic acid (R12901). Catalysed by lipoteichoic acid synthase: Desaci_2360.
Phosphatidylglycerol + GroP-Gal-Glc-DAG => Polyglycerolphosphate lipoteichoic acid. n Phosphatidylglycerol + GroP-Gal-Glc-DAG <=> n 1,2-Diacyl-sn-glycerol + Polyglycerolphosphate lipoteichoic acid (R12813). Catalysed by lipoteichoic acid synthase: Desaci_2360.

## Other genes on the map
Desaci_3789: transcriptional attenuator, LytR family [K01005; EC 2.7.8.-]
Desaci_3294: transcriptional attenuator, LytR family [K01005; EC 2.7.8.-]
Desaci_1544: transcriptional attenuator, LytR family [K01005; EC 2.7.8.-]

Name of this pathway: Teichoic acid biosynthesis - Desulfosporosinus acidiphilus
KEGG pathway dai00552
Class: Metabolism > Glycan biosynthesis and metabolism
